A KEGG organism pathway
Organism: Aeromonas mytilicola subsp. aquatica (Prokaryotes > Bacteria > other Gammaproteobacteria > Aeromonas)
Genes are placed on KEGG's reference pathway by orthology. The organism may not use every step.
Only part of this genome's gene assignments is listed here.

## Reactions
* 3-Methyl-2-oxobutanoic acid => 2-Dehydropantoate. 5,10-Methylenetetrahydrofolate + 3-Methyl-2-oxobutanoic acid + H2O <=> Tetrahydrofolate + 2-Dehydropantoate (R01226, EC 2.1.2.11). Catalysed by 3-methyl-2-oxobutanoate hydroxymethyltransferase: panB (ACFWHB_03845).
* Pantetheine 4'-phosphate <=> Dephospho-CoA. ATP + Pantetheine 4'-phosphate <=> Diphosphate + Dephospho-CoA (R03035, EC 2.7.7.3). Catalysed by pantetheine-phosphate adenylyltransferase: coaD (ACFWHB_20750).
* (R)-Pantoate + beta-Alanine => Pantothenate. ATP + (R)-Pantoate + beta-Alanine <=> AMP + Diphosphate + Pantothenate (R02473, EC 6.3.2.1). Catalysed by pantoate--beta-alanine ligase: panC (ACFWHB_03840).
* Pantothenate => D-4'-Phosphopantothenate. ATP + Pantothenate <=> ADP + D-4'-Phosphopantothenate (R03018, EC 2.7.1.33). Catalysed by type I pantothenate kinase: coaA (ACFWHB_20005).
* Pantetheine 4'-phosphate <=> Dephospho-CoA. Dephospho-CoA + H2O <=> Pantetheine 4'-phosphate + AMP (R03036, EC 3.6.1.9). Catalysed by nucleoside triphosphate diphosphatase: mazG (ACFWHB_03530).
* Pyruvate => (S)-2-Acetolactate. (S)-2-Acetolactate + CO2 <=> 2 Pyruvate (R00226, EC 2.2.1.6). Catalysed by acetolactate synthase I/III small subunit: ilvN (ACFWHB_04060); acetolactate synthase II small subunit: ilvM (ACFWHB_20630).
* (S)-2-Acetolactate => (R)-2,3-Dihydroxy-3-methylbutanoate. (R)-2,3-Dihydroxy-3-methylbutanoate + NADP+ <=> (S)-2-Acetolactate + NADPH + H+ (R04439, EC 1.1.1.86). Catalysed by ketol-acid reductoisomerase: ilvC (ACFWHB_20810).
* (R)-2,3-Dihydroxy-3-methylbutanoate => 3-Methyl-2-oxobutanoic acid. (R)-2,3-Dihydroxy-3-methylbutanoate <=> 3-Methyl-2-oxobutanoic acid + H2O (R04441, EC 4.2.1.9). Catalysed by dihydroxy-acid dehydratase: ilvD (ACFWHB_20620).
* Pantetheine => Pantetheine 4'-phosphate. ATP + Pantetheine <=> ADP + Pantetheine 4'-phosphate (R02971, EC 2.7.1.33). Catalysed by type I pantothenate kinase: coaA.
* N-((R)-Pantothenoyl)-L-cysteine => (R)-4'-Phosphopantothenoyl-L-cysteine. ATP + N-((R)-Pantothenoyl)-L-cysteine <=> ADP + (R)-4'-Phosphopantothenoyl-L-cysteine (R04391, EC 2.7.1.33). Catalysed by type I pantothenate kinase: coaA.

The pathway described above: Pantothenate and CoA biosynthesis - Aeromonas mytilicola subsp. aquatica
KEGG pathway amyq00770
Class: Metabolism > Metabolism of cofactors and vitamins

## Modules complete in this genome
* Valine/isoleucine biosynthesis, pyruvate => valine / 2-oxobutanoate => isoleucine (M00019)
* Coenzyme A biosynthesis, pantothenate => CoA (M00120)
